Threonine degradation

Organism: Oryza longistaminata
Source: Plant Reactome R-OLO-1119271; GO: L-threonine catabolic process (GO:0006567)

Inferred computationally, by protein orthology, from the curated rice pathway; names of forms and residue numbers follow that pathway's proteins.

Parent pathway: Amino acid catabolism

Steps (the source gives no order):

Step 1. Methylglyoxal formation from amino acetone
aminoacetone [cytosol] + H2O + O2 [cytosol] → NH3 [cytosol] + H2O2 [cytosol] + MGXL [cytosol]
Catalysed by: Amine oxidase [cytosol], primary methylamine oxidase activity (EC 1.4.3.21)
Where:
  MGXL = methylglyoxal
  Amine oxidase = any of KN541183.1_FG001, KN542430.1_FG001, KN538693.1_FG092

Step 2. Threonine to glycine formation
L-Thr → Gly + CH3CHO
Compartment: cytosol
Catalysed by: KN539007.1_FG001, L-allo-threonine aldolase activity (EC 4.1.2.49)
Where:
  L-Thr = L-threonine zwitterion
  Gly = glycine zwitterion
  CH3CHO = acetaldehyde

Members (4): KN538693.1_FG092, KN539007.1_FG001, KN541183.1_FG001, KN542430.1_FG001